L-serine biosynthesis in Actibacterium lipolyticum

Class: Amino-acid biosynthesis. Proteins placed by automatic annotation (unreviewed entries).

Sub-pathway: L-serine from 3-phospho-D-glycerate
Step 1 of 3: phosphoglycerate dehydrogenase (EC 1.1.1.95); 2-oxoglutarate reductase (EC 1.1.1.399). Genes: serA_1 (COL8621_03200, A0A238KUY6)
  (2R)-3-phosphoglycerate + NAD(+) = 3-phosphooxypyruvate + NADH + H(+) [RHEA:12641]
  (R)-2-hydroxyglutarate + NAD(+) = 2-oxoglutarate + NADH + H(+) [RHEA:49612]
Step 2 of 3: phosphoserine transaminase (EC 2.6.1.52). Genes: serC (COL8621_03199, A0A238KWS7)
  O-phospho-L-serine + 2-oxoglutarate = 3-phosphooxypyruvate + L-glutamate [RHEA:14329]
Step 3 of 3: phosphoserine phosphatase (EC 3.1.3.3). Genes: serB (COL8621_03197, A0A238KVJ6)
  O-phospho-D-serine + H2O = D-serine + phosphate [RHEA:24873]
  O-phospho-L-serine + H2O = L-serine + phosphate [RHEA:21208]
